# Phospholipase D signaling pathway - Trichosurus vulpecula (common brushtail)
KEGG pathway tvp04072
Organism: Trichosurus vulpecula (common brushtail) (Eukaryotes > Animals > Mammals > other Metatheria)
Projected from a reference pathway through KEGG orthologs, so not all of it need apply to this organism.
Class: Environmental Information Processing > Signal transduction

Interactions and regulation (reference wiring, genes placed by orthology)
Key: -> activation, -| inhibition, => induced expression, =| repressed expression, --- binding, -+- dissociation, ..> indirect effect, -/- lost interaction, ... state change.
EGF -> EGFR group (EGFR, PDGFRA, PDGFRB, KIT, INSR)
EGFR group -> GRB2; SHC1 group (SHC1, SHC2, SHC3, SHC4, 118833102 [SHC1], 118844020 [SHC1]); GAB1/GAB2; PTPN11/118840446 [PTPN11]; PIK3CD group (PIK3CD, PIK3CB, PIK3CA, PIK3R2, PIK3R1, 118848204 [PIK3R1_2_3])
SHC1 group -> SOS2/SOS1
SOS2/SOS1 -> HRAS group (HRAS, NRAS, MRAS, RRAS, RRAS2, 118851647 [HRAS], 118830561 [KRAS], 118833361 [KRAS])
HRAS group -> RALGDS
RALGDS -> RALA/RALB/118833551 [RALA]
RALA/RALB/118833551 [RALA] -> PLD1/PLD2
PLD1/PLD2 -> Phosphatidate
Phosphatidate -> MTOR; SPHK2/SPHK1; RAF1; PIP5K1B/PIP5K1C/118857504 [PIP5K]
RAF1 -> MAP2K1/MAP2K2 (phosphorylation)
MAP2K1/MAP2K2 -> MAPK3/MAPK1 (phosphorylation)
SPHK2/SPHK1 -> Sphingosine 1-phosphate
PIP5K1B/PIP5K1C/118857504 [PIP5K] -> 1-Phosphatidyl-D-myo-inositol 4,5-bisphosphate
1-Phosphatidyl-D-myo-inositol 4,5-bisphosphate -> PLD1/PLD2
GRB2 -> SOS2/SOS1
PTPN11/118840446 [PTPN11] -> SOS2/SOS1
GAB1/GAB2 -> SOS2/SOS1
PIK3CD group -> Phosphatidylinositol-3,4,5-trisphosphate
Phosphatidylinositol-3,4,5-trisphosphate -> AKT2/AKT1/AKT3; ARF1/ARF6/118828885 [ARF1_2]
AKT2/AKT1/AKT3 -| TSC1/TSC2 (phosphorylation)
TSC1/TSC2 -| RHEB
RHEB -> MTOR
ARF1/ARF6/118828885 [ARF1_2] -> PLD1/PLD2
PDGFA group (PDGFA, PDGFB, PDGFD, PDGFC) -> EGFR group
KITLG -> EGFR group
INS -> EGFR group
PLCG1/PLCG2 -> D-myo-Inositol 1,4,5-trisphosphate; Diacylglycerol
Diacylglycerol -> PRKCA
PRKCA -> PLD1/PLD2
F2 -> AGTR1 group (AGTR1, F2R, GRM1, GRM2, GRM3, GRM4, GRM5, GRM6, GRM7, GRM8, AVPR1A, AVPR1B, AVPR2, LPAR1, LPAR2, LPAR3, LPAR4, LPAR5, LPAR6, PTGFR, 118846917 [LPAR1], 118837782 [LPAR6], 118848183 [CXCR1], 118847582 [CXCR2])
AGTR1 group -> PLCB2 group (PLCB2, PLCB1, PLCB4, PLCB3) (indirect effect)
AGTR1 group -> GNA12; GNA13; GNAS
GNA12 -> PTK2B
PLCB2 group -> Diacylglycerol
GNAS -> ADCY1 group (ADCY1, ADCY3, ADCY4, ADCY5, ADCY6, ADCY7, ADCY8, ADCY9, 118838251 [ADCY2])
ADCY1 group -> 3',5'-Cyclic AMP
3',5'-Cyclic AMP -> RAPGEF3/RAPGEF4
RAPGEF3/RAPGEF4 -> RRAS/RRAS2
RRAS/RRAS2 -> PLD1/PLD2
GNA13 -> PIK3CG/PIK3R5
PIK3CG/PIK3R5 -> Phosphatidylinositol-3,4,5-trisphosphate
Phosphatidylinositol-3,4,5-trisphosphate -> CYTH3 group (CYTH3, CYTH2, CYTH1, CYTH4)
CYTH3 group -> ARF1/118828885 [ARF1_2]
ARF1/118828885 [ARF1_2] -> PLD1/PLD2
AGT -> AGTR1 group
FCER1G/118852996 [MS4A2] -> FYN; SYK
FYN -> GAB2 (phosphorylation)
GAB2 -> PIK3CD group
SYK -> GAB2 (phosphorylation)
AVP -> AGTR1 group
Prostaglandin F2alpha -> AGTR1 group
1-Acyl-sn-glycerol 3-phosphate -> AGTR1 group
L-Glutamate -> AGTR1 group
118853673 [IL8] -> AGTR1 group

Genes
PIP5K1B (118831766): 1-phosphatidylinositol-4-phosphate 5-kinase [K00889; EC 2.7.1.68]
PIP5K1C (118845834): 1-phosphatidylinositol-4-phosphate 5-kinase [K00889; EC 2.7.1.68]
118857504: 1-phosphatidylinositol-4-phosphate 5-kinase [K00889; EC 2.7.1.68]
DGKE (118846620): diacylglycerol kinase (ATP) [K00901; EC 2.7.1.107]
DGKH (118846627): diacylglycerol kinase (ATP) [K00901; EC 2.7.1.107]
DGKA (118850496): diacylglycerol kinase (ATP) [K00901; EC 2.7.1.107]
DGKI (118851811): diacylglycerol kinase (ATP) [K00901; EC 2.7.1.107]
DGKZ (118853056): diacylglycerol kinase (ATP) [K00901; EC 2.7.1.107]
DGKQ (118854448): diacylglycerol kinase (ATP) [K00901; EC 2.7.1.107]
DGKD (118856825): diacylglycerol kinase (ATP) [K00901; EC 2.7.1.107]
DGKG (118857438): diacylglycerol kinase (ATP) [K00901; EC 2.7.1.107]
PIK3CD (118835812): phosphatidylinositol-4,5-bisphosphate 3-kinase catalytic subunit alpha/beta/delta [K00922; EC 2.7.1.153]
PIK3CB (118838362): phosphatidylinositol-4,5-bisphosphate 3-kinase catalytic subunit alpha/beta/delta [K00922; EC 2.7.1.153]
PIK3CA (118845776): phosphatidylinositol-4,5-bisphosphate 3-kinase catalytic subunit alpha/beta/delta [K00922; EC 2.7.1.153]
PLPP3 (118846065): phospholipid phosphatase [K01080; EC 3.1.3.4, 3.1.3.113, 3.1.3.114, 3.1.3.115]
PLPP1 (118851412): phospholipid phosphatase [K01080; EC 3.1.3.4, 3.1.3.113, 3.1.3.114, 3.1.3.115]
PLPP2 (118852682): phospholipid phosphatase [K01080; EC 3.1.3.4, 3.1.3.113, 3.1.3.114, 3.1.3.115]
PLD1 (118846580): phospholipase D1/2 [K01115; EC 3.1.4.4]
PLD2 (118858333): phospholipase D1/2 [K01115; EC 3.1.4.4]
PLCG1 (118840765): phosphatidylinositol phospholipase C, gamma-1 [K01116; EC 3.1.4.11]
F2 (118853177): coagulation factor II (thrombin) [K01313; EC 3.4.21.5]
DNM1 (118843164): dynamin 1/3 [K01528; EC 3.6.5.5]
DNM3 (118845398): dynamin 1/3 [K01528; EC 3.6.5.5]
PIK3R2 (118829571): phosphoinositide-3-kinase regulatory subunit alpha/beta/delta [K02649]
118848204: phosphoinositide-3-kinase regulatory subunit alpha/beta/delta [K02649]
PIK3R1 (118852707): phosphoinositide-3-kinase regulatory subunit alpha/beta/delta [K02649]
PRKCA (118849188): classical protein kinase C alpha type [K02677; EC 2.7.11.13]
118851647: GTPase HRas [K02833]
HRAS (118853447): GTPase HRas [K02833]
SOS2 (118841826): son of sevenless [K03099]
SOS1 (118842597): son of sevenless [K03099]
F2R (118855778): coagulation factor II (thrombin) receptor [K03914]
AGTR1 (118846418): angiotensin II receptor type 1 [K04166]
118848183: C-X-C chemokine receptor type 1 [K04175]
AVPR1A (118849740): arginine vasopressin receptor 1A [K04226]
AVPR1B (118849112): arginine vasopressin receptor 1B [K04227]
AVPR2 (118833082): arginine vasopressin receptor 2 [K04228]
PTGFR (118847752): prostaglandin F receptor [K04262]
118837782: lysophosphatidic acid receptor 6 [K04273]
LPAR6 (118839189): lysophosphatidic acid receptor 6 [K04273]
LPAR4 (118832757): lysophosphatidic acid receptor 4 [K04275]
LPAR1 (118831955): lysophosphatidic acid receptor 1 [K04289]
118846917: lysophosphatidic acid receptor 1 [K04289]
LPAR2 (118850161): lysophosphatidic acid receptor 2 [K04291]
LPAR3 (118849148): lysophosphatidic acid receptor 3 [K04294]
GNA12 (118855030): guanine nucleotide-binding protein subunit alpha-12 [K04346]
RAPGEF4 (118837614): Rap guanine nucleotide exchange factor 4 [K04351]
EGF (118854108): epidermal growth factor [K04357]
PDGFA (118834675): platelet-derived growth factor subunit A [K04359]
EGFR (118831942): epidermal growth factor receptor [K04361; EC 2.7.10.1]
PDGFRA (118852904): platelet-derived growth factor receptor alpha [K04363; EC 2.7.10.1]
GRB2 (118847493): growth factor receptor-bound protein 2 [K04364]
RAF1 (118831413): RAF proto-oncogene serine/threonine-protein kinase [K04366; EC 2.7.11.1]
MAP2K1 (118829086): mitogen-activated protein kinase kinase 1 [K04368; EC 2.7.12.2]
MAP2K2 (118849940): mitogen-activated protein kinase kinase 2 [K04369; EC 2.7.12.2]
MAPK3 (118830980): mitogen-activated protein kinase 1/3 [K04371; EC 2.7.11.24]
MAPK1 (118847476): mitogen-activated protein kinase 1/3 [K04371; EC 2.7.11.24]
AKT2 (118838525): RAC serine/threonine-protein kinase [K04456; EC 2.7.11.1]
AKT1 (118843286): RAC serine/threonine-protein kinase [K04456; EC 2.7.11.1]
AKT3 (118846414): RAC serine/threonine-protein kinase [K04456; EC 2.7.11.1]
INS (118852918): insulin [K04526]
INSR (118849075): insulin receptor [K04527; EC 2.7.10.1]
GRM1 (118858698): (RefSeq) metabotropic glutamate receptor 1 isoform X1 [K04603]
GRM5 (118836706): metabotropic glutamate receptor 5 [K04604]
GRM2 (118832232): metabotropic glutamate receptor 2 [K04605]
GRM3 (118852423): metabotropic glutamate receptor 3 [K04606]
GRM4 (118857207): metabotropic glutamate receptor 4 [K04607]
GRM6 (118832674): (RefSeq) metabotropic glutamate receptor 6 [K04608]
GRM7 (118832371): (RefSeq) metabotropic glutamate receptor 7 isoform X1 [K04609]
GRM8 (118850643): (RefSeq) metabotropic glutamate receptor 8 isoform X1 [K04610]
GNAS (118840956): guanine nucleotide-binding protein G(s) subunit alpha [K04632]
GNA13 (118846154): guanine nucleotide-binding protein subunit alpha-13 [K04639]
SPHK2 (118837756): sphingosine kinase [K04718; EC 2.7.1.91]
SPHK1 (118845647): sphingosine kinase [K04718; EC 2.7.1.91]
118847582: C-X-C chemokine receptor type 2 [K05050]
PDGFRB (118843247): platelet-derived growth factor receptor beta [K05089; EC 2.7.10.1]
KIT (118854059): proto-oncogene tyrosine-protein kinase Kit [K05091; EC 2.7.10.1]
AVP (118854904): arginine vasopressin [K05242]
PDGFD (118835534): platelet derived growth factor C/D [K05450]
PDGFC (118852568): platelet derived growth factor C/D [K05450]
KITLG (118851772): KIT ligand [K05461]
FYN (118856312): tyrosine-protein kinase Fyn [K05703; EC 2.7.10.2]
SYK (118831727): spleen tyrosine kinase [K05855; EC 2.7.10.2]
PLCB2 (118828622): phosphatidylinositol phospholipase C, beta [K05858; EC 3.1.4.11]
PLCB1 (118841591): phosphatidylinositol phospholipase C, beta [K05858; EC 3.1.4.11]
PLCB4 (118843823): phosphatidylinositol phospholipase C, beta [K05858; EC 3.1.4.11]
PLCB3 (118853803): phosphatidylinositol phospholipase C, beta [K05858; EC 3.1.4.11]
PLCG2 (118843532): phosphatidylinositol phospholipase C, gamma-2 [K05859; EC 3.1.4.11]
PTK2B (118843207): focal adhesion kinase 2 [K05871; EC 2.7.10.2]
118833102: SHC-transforming protein 1-like [K06279]
118844020: LOW QUALITY PROTEIN: SHC-transforming protein 1-like [K06279]
SHC1 (118846389): SHC-transforming protein 1 isoform X1 [K06279]
MTOR (118835837): serine/threonine-protein kinase mTOR [K07203; EC 2.7.11.1]
TSC1 (118842288): tuberous sclerosis 1 [K07206]
TSC2 (118830862): (RefSeq) tuberin isoform X1 [K07207]
RHEB (118852305): Ras homolog enriched in brain [K07208]
118840446: tyrosine-protein phosphatase non-receptor type 11-like isoform X1 [K07293; EC 3.1.3.48]
PTPN11 (118844772): (RefSeq) tyrosine-protein phosphatase non-receptor type 11 isoform X1 [K07293; EC 3.1.3.48]
118830561: GTPase HRas-like [K07827]
118833361: ras-like protein [K07827]
NRAS (118856865): GTPase NRas [K07828]
RRAS (118838049): Ras-related protein R-Ras [K07829]
RRAS2 (118854464): Ras-related protein R-Ras2 [K07830]
MRAS (118838101): Ras-related protein M-Ras [K07831]
RALA (118831515): Ras-related protein Ral-A [K07834]
118833551: Ras-related protein Ral-A [K07834]
RALB (118839087): Ras-related protein Ral-B [K07835]
118828885: ADP-ribosylation factor 1/2 [K07937]
ARF1 (118830873): ADP-ribosylation factor 1/2 [K07937]
ARF6 (118842936): ADP-ribosylation factor 6 [K07941]
FCER1G (118857029): high affinity immunoglobulin epsilon receptor subunit gamma [K07983]
RAPGEF3 (118850582): Rap guanine nucleotide exchange factor 3 [K08014]
ADCY1 (118831094): adenylate cyclase type 1 [K08041; EC 4.6.1.1]
118838251: adenylate cyclase 2 [K08042; EC 4.6.1.1]
ADCY3 (118841840): adenylate cyclase type 3 [K08043; EC 4.6.1.1]
ADCY4 (118830153): adenylate cyclase type 4 [K08044; EC 4.6.1.1]
ADCY5 (118837516): adenylate cyclase type 5 [K08045; EC 4.6.1.1]
ADCY6 (118850104): adenylate cyclase type 6 isoform X1 [K08046; EC 4.6.1.1]
ADCY7 (118844654): adenylate cyclase type 7 [K08047; EC 4.6.1.1]
ADCY8 (118854947): adenylate cyclase type 8 [K08048; EC 4.6.1.1]
ADCY9 (118830945): adenylate cyclase type 9 isoform X1 [K08049; EC 4.6.1.1]
118852996: high affinity immunoglobulin epsilon receptor subunit beta [K08090]
GAB2 (118839635): GRB2-associated-binding protein 2 [K08091]
LPAR5 (118849679): lysophosphatidic acid receptor 5 [K08390]
RALGDS (118843760): ral guanine nucleotide dissociation stimulator [K08732]
GAB1 (118853103): GRB2-associated-binding protein 1 [K09593]
AGT (118849060): angiotensinogen [K09821]
118853673: interleukin 8 [K10030]
118828360: lysophosphatidate acyltransferase [K13509; EC 2.3.1.51]
AGPAT2 (118843048): lysophosphatidate acyltransferase [K13509; EC 2.3.1.51]
AGPAT1 (118856187): lysophosphatidate acyltransferase [K13509; EC 2.3.1.51]
AGPAT3 (118838560): lysophosphatidic acid acyltransferase / lysophosphatidylinositol acyltransferase [K13523; EC 2.3.1.51, 2.3.1.-]
118850823: lysophosphatidic acid acyltransferase / lysophosphatidylinositol acyltransferase [K13523; EC 2.3.1.51, 2.3.1.-]
118850825: lysophosphatidic acid acyltransferase / lysophosphatidylinositol acyltransferase [K13523; EC 2.3.1.51, 2.3.1.-]
AGPAT4 (118858813): lysophosphatidic acid acyltransferase / lysophosphatidylinositol acyltransferase [K13523; EC 2.3.1.51, 2.3.1.-]
PLA2G4E (118829281): cytosolic phospholipase A2 [K16342; EC 3.1.1.4]
PLA2G4F (118829366): cytosolic phospholipase A2 [K16342; EC 3.1.1.4]
118829823: cytosolic phospholipase A2 [K16342; EC 3.1.1.4]
PLA2G4D (118829825): cytosolic phospholipase A2 [K16342; EC 3.1.1.4]
118836273: cytosolic phospholipase A2 [K16342; EC 3.1.1.4]
118838979: cytosolic phospholipase A2 [K16342; EC 3.1.1.4]
PLA2G4A (118845388): cytosolic phospholipase A2 [K16342; EC 3.1.1.4]
PDGFB (118849738): platelet-derived growth factor subunit B [K17386]
SHC2 (118858308): SHC-transforming protein 2 [K17447]
SHC3 (118834894): SHC-transforming protein 3 [K17448]
SHC4 (118828960): SHC-transforming protein 4 [K17449]
CYTH3 (118833995): cytohesin [K18441]
CYTH2 (118837925): cytohesin [K18441]
CYTH1 (118847647): cytohesin [K18441]
CYTH4 (118850339): cytohesin [K18441]
AGPAT5 (118842938): lysophosphatidiate acyltransferase [K19007; EC 2.3.1.51]
PIK3CG (118849662): phosphatidylinositol-4,5-bisphosphate 3-kinase catalytic subunit gamma [K21289; EC 2.7.1.153]
PIK3R5 (118858757): phosphoinositide-3-kinase regulatory subunit 5/6 [K21290]
DNM2 (118851272): dynamin 2 [K23484; EC 3.6.5.5]
